Pathway: Vitamin B6 metabolism - Rhodocytophaga rosea
KEGG pathway rhoz00750
Organism: Rhodocytophaga rosea (Prokaryotes > Bacteria > Bacteroidota > Rhodocytophaga)
Projected from a reference pathway through KEGG orthologs, so not all of it need apply to this organism.
Class: Metabolism > Metabolism of cofactors and vitamins

Reactions
2-Oxo-3-hydroxy-4-phosphobutanoate <=> O-Phospho-4-hydroxy-L-threonine. O-Phospho-4-hydroxy-L-threonine + 2-Oxoglutarate <=> 2-Oxo-3-hydroxy-4-phosphobutanoate + L-Glutamate (R05085, EC 2.6.1.52). Catalysed by phosphoserine aminotransferase: GXP67_08160, GXP67_25250.
Pyridoxine phosphate => Pyridoxal phosphate. Pyridoxine phosphate + Oxygen <=> Hydrogen peroxide + Pyridoxal phosphate (R00278, EC 1.4.3.5). Catalysed by pyridoxamine 5'-phosphate oxidase: pdxH (GXP67_01335), GXP67_14495.
O-Phospho-4-hydroxy-L-threonine => 4-Hydroxy-L-threonine. O-Phospho-4-hydroxy-L-threonine + H2O <=> 4-Hydroxy-L-threonine + Orthophosphate (R05086, EC 4.2.3.1). Catalysed by threonine synthase: GXP67_19875, thrC (GXP67_32340).
Pyridoxine <=> Pyridoxal. Pyridoxine + NADP+ <=> Pyridoxal + NADPH + H+ (R01708, EC 1.1.1.65). Catalysed by pyridoxine 4-dehydrogenase: GXP67_28085.
Pyridoxine <=> Pyridoxal. Pyridoxine + Oxygen <=> Pyridoxal + Hydrogen peroxide (R01711, EC 1.4.3.5). Catalysed by pyridoxamine 5'-phosphate oxidase: pdxH, GXP67_14495.
Pyridoxamine phosphate => Pyridoxal phosphate. Pyridoxamine phosphate + H2O + Oxygen <=> Pyridoxal phosphate + Ammonia + Hydrogen peroxide (R00277, EC 1.4.3.5). Catalysed by pyridoxamine 5'-phosphate oxidase: pdxH, GXP67_14495.
Pyridoxamine <=> Pyridoxal. Pyridoxamine + H2O + Oxygen <=> Pyridoxal + Ammonia + Hydrogen peroxide (R01710, EC 1.4.3.5). Catalysed by pyridoxamine 5'-phosphate oxidase: pdxH, GXP67_14495.
